Menaquinone biosynthesis in Microbacterium schleiferi

Class: Quinol/quinone metabolism. Proteins placed by automatic annotation (unreviewed entries).

Sub-pathway: menaquinol from 1,4-dihydroxy-2-naphthoate
Step 1 of 2: 1,4-dihydroxy-2-naphthoate polyprenyltransferase (EC 2.5.1.74). Genes: menA (IT882_13520, A0A7S8RGD0)
  an all-trans-polyprenyl diphosphate + 1,4-dihydroxy-2-naphthoate + H(+) = a 2-demethylmenaquinol + CO2 + diphosphate [RHEA:26478]
Step 2 of 2: demethylmenaquinone methyltransferase (EC 2.1.1.163). Genes: menG (IT882_13480, A0A7S8MVT8)
  a 2-demethylmenaquinol + S-adenosyl-L-methionine = a menaquinol + S-adenosyl-L-homocysteine + H(+) [RHEA:42640]

Not placed at a step:
Member: o-succinylbenzoate synthase (EC 4.2.1.113). Genes: menC (IT882_13545, A0A7S8MXH0)
  (1R,6R)-6-hydroxy-2-succinyl-cyclohexa-2,4-diene-1-carboxylate = 2-succinylbenzoate + H2O [RHEA:10196]
Member: 2-succinyl-5-enolpyruvyl-6-hydroxy-3-cyclohexene-1-carboxylic-acid synthase (EC 2.2.1.9). Genes: menD (IT882_13505, A0A7S8N044)
  isochorismate + 2-oxoglutarate + H(+) = 5-enolpyruvoyl-6-hydroxy-2-succinyl-cyclohex-3-ene-1-carboxylate + CO2 [RHEA:25593]
Member: 1,4-dihydroxy-2-naphthoyl-CoA synthase (EC 4.1.3.36). Genes: menB (IT882_13530, A0A7S8MVV4)
  2-succinylbenzoyl-CoA + H(+) = 1,4-dihydroxy-2-naphthoyl-CoA + H2O [RHEA:26562]
Other members. Genes: menC (IT882_14655, A0A7S8MWB2)
